A KEGG organism pathway
Organism: Pseudomonas hygromyciniae (Prokaryotes > Bacteria > other Gammaproteobacteria > Pseudomonas)
Projected from a reference pathway through KEGG orthologs, so not all of it need apply to this organism.
Only part of this genome's gene assignments is listed here.

Reactions
Phenylpyruvate <=> L-Phenylalanine. L-Phenylalanine + 2-Oxoglutarate <=> Phenylpyruvate + L-Glutamate (R00694, EC 2.6.1.1, 2.6.1.57, 2.6.1.9). Catalysed by aspartate aminotransferase: JTY93_07440; histidinol-phosphate aminotransferase: JTY93_08840, hisC (JTY93_10280), JTY93_22035; aromatic-amino-acid transaminase: JTY93_17660.
Phenylpyruvate => 2-Hydroxyphenylacetate. Phenylpyruvate + Oxygen <=> 2-Hydroxyphenylacetate + CO2 (R01372, EC 1.13.11.27). Catalysed by 4-hydroxyphenylpyruvate dioxygenase: hppD (JTY93_11955).

The pathway described above: Phenylalanine metabolism - Pseudomonas hygromyciniae
KEGG pathway phyg00360
Class: Metabolism > Amino acid metabolism
